# Toll-like receptor signaling pathway - Trichoplusia ni (cabbage looper)
KEGG pathway tnl04620
Organism: Trichoplusia ni (cabbage looper) (Eukaryotes > Animals > Insects > Lepidoptera)
Derived from the reference map by orthology, which does not show that the pathway is active here.
Class: Organismal Systems > Immune system

Interactions and regulation (reference wiring, genes placed by orthology)
  RhoL/Mtl/113494689 [RAC1] activates Pi3K92E/Pi3K21B.
  Pi3K92E/Pi3K21B indirectly activates Akt.
  Akt indirectly activates Rel.
  113504445 [MYD88] activates 113502307 [FADD] and the complex of pll + 113500756 [IRAK4].
  113502307 [FADD] activates Dredd.
  The complex of pll + 113500756 [IRAK4] activates 113507105 [TRAF6].
  113507105 [TRAF6] activates 113505551 [MAP3K7]/113507732 [MAP3K7].
  113505551 [MAP3K7]/113507732 [MAP3K7] activates IKKbeta, lic and Mkk4/hep by phosphorylation.
  IKKbeta phosphorylates cact.
  cact inhibits Rel.
  Mkk4/hep phosphorylates bsk.
  bsk phosphorylates Jra.
  lic phosphorylates P38mapk.
  P38mapk activates Jra.
  113504445 [MYD88] activates 113507105 [TRAF6].
  tab1 binds Tab2 and 113505551 [MAP3K7]/113507732 [MAP3K7].
  IKKbeta activates Rel.
  113507105 [TRAF6] activates 113505551 [MAP3K7]/113507732 [MAP3K7].
  Dsor1 phosphorylates rl.
  rl activates Jra.
  113504445 [MYD88] activates pll.
  Traf-like activates IKKepsilon.
  113500756 [IRAK4] binds 113507105 [TRAF6].
  113500756 [IRAK4] activates pll by phosphorylation.

Genes
  RhoL (113492716): ras-like GTP-binding protein RhoL [K04392]
  113494689: ras-related protein Rac1 [K04392]
  Mtl (113505956): ras-related C3 botulinum toxin substrate 1 [K04392]
  Pi3K92E (113504471): phosphatidylinositol 4,5-bisphosphate 3-kinase catalytic subunit delta isoform [K00922; EC 2.7.1.153]
  Pi3K21B (113497575): phosphatidylinositol 3-kinase regulatory subunit gamma [K02649]
  Akt (113495656): RAC serine/threonine-protein kinase [K04456; EC 2.7.11.1]
  113500003: toll-interacting protein B-like [K05402]
  113504445: myeloid differentiation primary response protein MyD88-like [K04729]
  113502307: fas-associated death domain protein-like [K02373]
  Dredd (113491750): caspase-8-like [K04398; EC 3.4.22.61]
  113500756: interleukin-1 receptor-associated kinase 4-like [K04733; EC 2.7.11.1]
  pll (113494818): serine/threonine-protein kinase pelle [K04730; EC 2.7.11.1]
  113507105: TNF receptor-associated factor 6-like [K03175; EC 2.3.2.27]
  tab1 (113494824): TGF-beta-activated kinase 1 and MAP3K7-binding protein 1-like [K04403]
  Tab2 (113497314): uncharacterized protein LOC113497314 isoform X1 [K04404]
  113505551: mitogen-activated protein kinase kinase kinase 7-like [K04427; EC 2.7.11.25]
  113507732: LOW QUALITY PROTEIN: mitogen-activated protein kinase kinase kinase 7-like [K04427; EC 2.7.11.25]
  IKKbeta (113503695): inhibitor of nuclear factor kappa-B kinase subunit beta [K07209; EC 2.7.11.10]
  cact (113497565): NF-kappa-B inhibitor cactus-like [K04734]
  Rel (113500911): uncharacterized protein LOC113500911 [K02580]
  Dsor1 (113503523): dual specificity mitogen-activated protein kinase kinase dSOR1 [K04368; EC 2.7.12.2]
  rl (113491757): mitogen-activated protein kinase ERK-A [K04371; EC 2.7.11.24]
  lic (113492124): dual specificity mitogen-activated protein kinase kinase 6 [K04432; EC 2.7.12.2]
  Mkk4 (113492155): dual specificity mitogen-activated protein kinase kinase 4-like [K04430; EC 2.7.12.2]
  hep (113494585): dual specificity mitogen-activated protein kinase kinase 7-like isoform X1 [K04431; EC 2.7.12.2]
  P38mapk (113501942): mitogen-activated protein kinase p38b-like isoform X1 [K04441; EC 2.7.11.24]
  bsk (113503670): stress-activated protein kinase JNK isoform X1 [K04440; EC 2.7.11.24]
  Jra (113505301): transcription factor jun-D [K04448]
  IKKepsilon (113505335): serine/threonine-protein kinase TBK1 [K05410; EC 2.7.11.10]
  Traf-like (113499903): TNF receptor-associated factor 1 [K03174]
